Gluconeogenesis in Aquariibacter albus

Class: Carbohydrate biosynthesis. Proteins placed by automatic annotation (unreviewed entries).

Member: phosphoenolpyruvate carboxykinase (GTP) (EC 4.1.1.32). Genes: pckG (H4F90_09635, A0A839HST0)
  oxaloacetate + GTP = phosphoenolpyruvate + GDP + CO2 [RHEA:10388]
Member: pyruvate, water dikinase (EC 2.7.9.2). Genes: ppsA (H4F90_04705, A0A839HPP8)
  pyruvate + ATP + H2O = phosphoenolpyruvate + AMP + phosphate + 2 H(+) [RHEA:11364]
Member: glucose-6-phosphate isomerase (EC 5.3.1.9). Genes: pgi (H4F90_09465, A0A839HS85), pgi (H4F90_11625, A0A839HSL8)
  alpha-D-glucose 6-phosphate = beta-D-fructose 6-phosphate [RHEA:11816]
Member: triose-phosphate isomerase (EC 5.3.1.1). Genes: tpiA (H4F90_02430, A0A839HHK8)
  D-glyceraldehyde 3-phosphate = dihydroxyacetone phosphate [RHEA:18585]
